Organism: Commensalibacter melissae. Proteins placed by automatic annotation (unreviewed entries).

Sub-pathway: propanoate from L-threonine
Step 1 of 4: threonine ammonia-lyase (EC 4.3.1.19); L-serine ammonia-lyase (EC 4.3.1.17). Genes: DK869_02285 (A0A318N7N4)
  L-threonine = 2-oxobutanoate + NH4(+) [RHEA:22108]
  L-serine = pyruvate + NH4(+) [RHEA:19169]

Pathway: L-threonine degradation via propanoate pathway (amino-acid degradation) in Commensalibacter melissae.
